MapMan bin: RNA processing > RNA 3'-end processing > snRNA maturation > DSP snRNA processing complex > nuclease component CPSF73-I
Species: Sequoiadendron giganteum
Database: MapMan bin assignment (PLAZA 5.0)
Identifier: 16.3.2.1.5
Parent bin: RNA processing > RNA 3'-end processing > snRNA maturation > DSP snRNA processing complex

Genes assigned to this bin (2):
- SEGI_00225
- SEGI_19065
